Organism: Mobilicoccus pelagius NBRC 104925. Proteins placed by automatic annotation (unreviewed entries).

Sub-pathway: D-glyceraldehyde 3-phosphate and acetaldehyde from 2-deoxy-alpha-D-ribose 1-phosphate
Step 2 of 2: deoxyribose-phosphate aldolase (EC 4.1.2.4). Genes: deoC (MOPEL_074_00390, H5US44)
  2-deoxy-D-ribose 5-phosphate = D-glyceraldehyde 3-phosphate + acetaldehyde [RHEA:12821]

Pathway: 2-deoxy-D-ribose 1-phosphate degradation (carbohydrate degradation) in Mobilicoccus pelagius NBRC 104925.
